UDP-N-acetyl-D-glucosamine biosynthesis II in Chrysoparadoxa australica
Subsystem of phaeogem Chrysoparadoxa australica, a genome-scale metabolic model of Chrysoparadoxa australica. It holds 5 reactions and 32 genes.

reaction | equation | compartment | EC | gene rule | PMID
GLUCOKIN-RXN: ATP:D-glucose 6-phosphotransferase | D-glucopyranose + ATP → D-glucopyranose 6-phosphate + ADP + H+ | cytosol | - | (C_australica_Contig_675_5_1) or (C_australica_Contig_1274_6_1) or (C_australica_Contig_47_9_2) or (C_australica_Contig_561_7_1) or (C_australica_Contig_2041_3_1) or (C_australica_Contig_4008_1_1) or (C_australica_Contig_2041_3_1 and C_australica_Contig_4008_1_1) | -
PGLUCISOM-RXN: beta-D-Glucose 6-phosphate ketol-isomerase | α-D-glucose 6-phosphate ⇌ β-D-fructofuranose 6-phosphate | cytosol | - | (C_australica_Contig_1180_1_2) or (C_australica_Contig_184_12_3) or (C_australica_Contig_15816_1_1 and C_australica_Contig_892_4_2) or (C_australica_Contig_15816_1_1) or (C_australica_Contig_2768_1_1) or (C_australica_Contig_17759_1_1 and C_australica_Contig_11440_1_1 and C_australica_Contig_7931_1_1) or (C_australica_Contig_11440_1_1) or (C_australica_Contig_195_1_6 and C_australica_Contig_458_1_13) | -
L-GLN-FRUCT-6-P-AMINOTRANS-RXN: D-fructose-6-phosphate amidotransferase | β-D-fructofuranose 6-phosphate + L-glutamine ⇌ D-glucosamine 6-phosphate + L-glutamate | cytosol | - | (C_australica_Contig_56_19_1) or (C_australica_Contig_4160_1_1) or (C_australica_Contig_4160_1_1 and C_australica_Contig_2902_1_1) or (C_australica_Contig_10532_1_1) or (C_australica_Contig_56_19_1 and C_australica_Contig_13248_1_1 and C_australica_Contig_11173_1_1) or (C_australica_Contig_2902_1_1) or (C_australica_Contig_195_1_6 and C_australica_Contig_458_1_13) or (C_australica_Contig_13248_1_1 and C_australica_Contig_11173_1_1) or (C_australica_Contig_179_15_112) | -
PHOSACETYLGLUCOSAMINEMUT-RXN: N-Acetyl-D-glucosamine 1-phosphate 1,6-phosphomutase | N-acetyl-D-glucosamine 6-phosphate ⇌ N-acetyl-α-D-glucosamine 1-phosphate | cytosol | - | C_australica_Contig_613_4_3 | -
NAG1P-URIDYLTRANS-RXN: UTP:N-acetyl-alpha-D-glucosamine-1-phosphate uridylyltransferase | UTP + N-acetyl-α-D-glucosamine 1-phosphate + H+ → UDP-N-acetyl-α-D-glucosamine + diphosphate | cytosol | - | (C_australica_Contig_1430_2_1) or (C_australica_Contig_2_11_3) or (C_australica_Contig_922_4_2) or (C_australica_Contig_14531_1_1) or (C_australica_Contig_83_21_1 and C_australica_Contig_83_20_1) or (C_australica_Contig_16563_1_1) or (C_australica_Contig_5079_1_1) | -

Genes: C_australica_Contig_675_5_1, C_australica_Contig_1274_6_1, C_australica_Contig_47_9_2, C_australica_Contig_561_7_1, C_australica_Contig_2041_3_1, C_australica_Contig_4008_1_1, C_australica_Contig_56_19_1, C_australica_Contig_4160_1_1, C_australica_Contig_2902_1_1, C_australica_Contig_10532_1_1, C_australica_Contig_13248_1_1, C_australica_Contig_11173_1_1, C_australica_Contig_195_1_6, C_australica_Contig_458_1_13, C_australica_Contig_179_15_112, C_australica_Contig_1430_2_1, C_australica_Contig_2_11_3, C_australica_Contig_922_4_2, C_australica_Contig_14531_1_1, C_australica_Contig_83_21_1, C_australica_Contig_83_20_1, C_australica_Contig_16563_1_1, C_australica_Contig_5079_1_1, C_australica_Contig_1180_1_2, C_australica_Contig_184_12_3, C_australica_Contig_15816_1_1, C_australica_Contig_892_4_2, C_australica_Contig_2768_1_1, C_australica_Contig_17759_1_1, C_australica_Contig_11440_1_1, C_australica_Contig_7931_1_1, C_australica_Contig_613_4_3